Hypericibacter-adhaerens (paromita98/RECONSTRUCTION-OF-GENOME-SCALE-METABOLIC-MODEL): 2-amino-3-hydroxycyclopent-2-enone biosynthesis
Organism: Hypericibacter adhaerens
3 reactions and 1 gene.

1. Succinyl-CoA:glycine C-succinyl-transferase(decarboxylating), EC 2.3.1.37
   H+ + Glycine + Succinyl-CoA → CO2 + 5-Aminolevulinate + CoA  (cytosol)
   Genes: NZ_CP042582_1_3991295_3992509

2. Succinyl-CoA:glycine C-succinyl-transferase(decarboxylating), EC 2.3.1.37
   Glycine + Succinyl-CoA ⇌ CoA + 2-Amino-3-oxoadipate  (cytosol)
   Genes: NZ_CP042582_1_3991295_3992509

3. Succinyl-CoA:glycine C-succinyl-transferase(decarboxylating), EC 2.3.1.37
   H+ + 2-Amino-3-oxoadipate → CO2 + 5-Aminolevulinate  (cytosol)
   Genes: NZ_CP042582_1_3991295_3992509